# Porphyrin metabolism - Litorivicinus lipolyticus
KEGG pathway llp00860
Organism: Litorivicinus lipolyticus (Prokaryotes > Bacteria > other Gammaproteobacteria > Litorivicinus)
Projected from a reference pathway through KEGG orthologs, so not all of it need apply to this organism.
Class: Metabolism > Metabolism of cofactors and vitamins

[Heme biosynthesis, plants and bacteria, glutamate => heme (module M00121, complete in this genome)]
Step 1: L-Glutamate => L-Glutamyl-tRNA(Glu). tRNA(Glu) + L-Glutamate + ATP <=> L-Glutamyl-tRNA(Glu) + Diphosphate + AMP (R05578, EC 6.1.1.17). Catalysed by glutamyl-tRNA synthetase: GH975_08175.
Step 2: L-Glutamyl-tRNA(Glu) => (S)-4-Amino-5-oxopentanoate. L-Glutamyl-tRNA(Glu) + NADPH + H+ <=> (S)-4-Amino-5-oxopentanoate + tRNA(Glu) + NADP+ (R04109, EC 1.2.1.70). Catalysed by glutamyl-tRNA reductase: GH975_10655.
Step 3: (S)-4-Amino-5-oxopentanoate => 5-Aminolevulinate. 5-Aminolevulinate <=> (S)-4-Amino-5-oxopentanoate (R02272, EC 5.4.3.8). Catalysed by glutamate-1-semialdehyde 2,1-aminomutase: hemL (GH975_11145).
Step 4: 5-Aminolevulinate => Porphobilinogen. 2 5-Aminolevulinate <=> Porphobilinogen + 2 H2O (R00036, EC 4.2.1.24). Catalysed by porphobilinogen synthase: hemB (GH975_00165).
Step 5: Porphobilinogen => Hydroxymethylbilane. 4 Porphobilinogen + H2O <=> Hydroxymethylbilane + 4 Ammonia (R00084, EC 2.5.1.61). Catalysed by hydroxymethylbilane synthase: hemC (GH975_00240).
Step 6: Hydroxymethylbilane => Uroporphyrinogen III. Hydroxymethylbilane <=> Uroporphyrinogen III + H2O (R03165, EC 4.2.1.75). Catalysed by uroporphyrinogen-III synthase: GH975_00235.
Step 7: Uroporphyrinogen III => Coproporphyrinogen III. Uroporphyrinogen III <=> Coproporphyrinogen III + 4 CO2 (R03197, EC 4.1.1.37). Catalysed by uroporphyrinogen decarboxylase: GH975_01640.
Step 8: Coproporphyrinogen III => Protoporphyrinogen IX. Coproporphyrinogen III + Oxygen <=> Protoporphyrinogen IX + 2 CO2 + 2 H2O (R03220, EC 1.3.3.3). Catalysed by coproporphyrinogen III oxidase: hemF (GH975_00750).
Step 9: Protoporphyrinogen IX => Protoporphyrin. Protoporphyrinogen IX + 3 Acceptor <=> Protoporphyrin + 3 Reduced acceptor (R12605, EC 1.3.99.-). Catalysed by protoporphyrinogen IX oxidase: hemJ (GH975_11140).
Step 10: Protoporphyrin => Heme. Protoporphyrin + Fe2+ <=> Heme + 2 H+ (R00310, EC 4.98.1.1). Catalysed by protoporphyrin/coproporphyrin ferrochelatase: GH975_10780.

[Siroheme biosynthesis, glutamyl-tRNA => siroheme (module M00846, complete in this genome)]
Step 1: L-Glutamyl-tRNA(Glu) => (S)-4-Amino-5-oxopentanoate. Reaction R04109 (GH975_10655), as in step 2 of module M00121.
Step 2: (S)-4-Amino-5-oxopentanoate => 5-Aminolevulinate. Reaction R02272 (hemL), as in step 3 of module M00121.
Step 3: 5-Aminolevulinate => Porphobilinogen. Reaction R00036 (hemB), as in step 4 of module M00121.
Step 4: Porphobilinogen => Hydroxymethylbilane. Reaction R00084 (hemC), as in step 5 of module M00121.
Step 5: Hydroxymethylbilane => Uroporphyrinogen III. Reaction R03165 (GH975_00235), as in step 6 of module M00121.
Step 6: Uroporphyrinogen III => Precorrin 2. 2 S-Adenosyl-L-methionine + Uroporphyrinogen III <=> 2 S-Adenosyl-L-homocysteine + Precorrin 2 (R03194, EC 2.1.1.107). Catalysed by uroporphyrin-III C-methyltransferase / precorrin-2 dehydrogenase / sirohydrochlorin ferrochelatase: cobA (GH975_04165); uroporphyrin-III C-methyltransferase: GH975_09575; uroporphyrin-III C-methyltransferase: GH975_00230.
Step 7: Precorrin 2 => Sirohydrochlorin. Precorrin 2 + NAD+ <=> Sirohydrochlorin + NADH + H+ (R03947, EC 1.3.1.76). Catalysed by uroporphyrin-III C-methyltransferase / precorrin-2 dehydrogenase / sirohydrochlorin ferrochelatase: cobA.
Step 8: Sirohydrochlorin => Siroheme. Siroheme + 2 H+ <=> Fe2+ + Sirohydrochlorin (R02864, EC 4.99.1.4). Catalysed by uroporphyrin-III C-methyltransferase / precorrin-2 dehydrogenase / sirohydrochlorin ferrochelatase: cobA.

[Further reactions]
* Cob(II)yrinate a,c diamide => Adenosyl cobyrinate a,c diamide. 2 ATP + 2 Cob(II)yrinate a,c diamide + [Reduced NADPH---hemoprotein reductase] <=> 2 Triphosphate + 2 Adenosyl cobyrinate a,c diamide + [Oxidized NADPH---hemoprotein reductase] (R12184, EC 2.5.1.17). Catalysed by cob(I)alamin adenosyltransferase: GH975_02835.
* Coproporphyrin III => Fe-coproporphyrin III. Fe-coproporphyrin III + 2 H+ <=> Coproporphyrin III + Fe2+ (R11329, EC 4.99.1.9). Catalysed by protoporphyrin/coproporphyrin ferrochelatase: GH975_10780.
* Cob(I)yrinate a,c diamide => Adenosyl cobyrinate a,c diamide. Cob(I)yrinate a,c diamide + ATP <=> Adenosyl cobyrinate a,c diamide + Triphosphate (R05220, EC 2.5.1.17). Catalysed by cob(I)alamin adenosyltransferase: GH975_02835.
* Uroporphyrinogen I => Coproporphyrinogen I. Uroporphyrinogen I <=> Coproporphyrinogen I + 4 CO2 (R04972, EC 4.1.1.37). Catalysed by uroporphyrinogen decarboxylase: GH975_01640.
* Heme => Heme O. Heme + H2O + trans,trans-Farnesyl diphosphate <=> Heme O + Diphosphate (R07411, EC 2.5.1.141). Catalysed by heme o synthase: GH975_00840.
* Heme O => Heme A. Heme O + H2O + 2 Acceptor <=> Heme A + 2 Reduced acceptor (R07412, EC 1.17.99.9). Catalysed by heme a synthase: GH975_00835.
* Cob(I)alamin => Cobamide coenzyme. ATP + Cob(I)alamin <=> Triphosphate + Cobamide coenzyme (R01492, EC 2.5.1.17). Catalysed by cob(I)alamin adenosyltransferase: GH975_02835.
* Cobinamide => Adenosyl cobinamide. ATP + Cobinamide <=> Triphosphate + Adenosyl cobinamide (R07268, EC 2.5.1.17). Catalysed by cob(I)alamin adenosyltransferase: GH975_02835.

[Modules complete in this genome]
* Heme biosynthesis, plants and bacteria, glutamate => heme (M00121)
* Siroheme biosynthesis, glutamyl-tRNA => siroheme (M00846)
